# Glycine, serine and threonine metabolism - Alteromonas naphthalenivorans
KEGG pathway alt00260
Organism: Alteromonas naphthalenivorans (Prokaryotes > Bacteria > other Gammaproteobacteria > Alteromonas)
Genes are placed on KEGG's reference pathway by orthology. The organism may not use every step.
Class: Metabolism > Amino acid metabolism

Threonine biosynthesis, aspartate => homoserine => threonine (module M00018, complete in this genome):
Step 1: L-Aspartate => 4-Phospho-L-aspartate. ATP + L-Aspartate <=> ADP + 4-Phospho-L-aspartate (R00480, EC 2.7.2.4). Catalysed by aspartate kinase: ambt_14820; bifunctional aspartokinase / homoserine dehydrogenase 1: thrA (ambt_01950).
Step 2: 4-Phospho-L-aspartate => L-Aspartate 4-semialdehyde. L-Aspartate 4-semialdehyde + Orthophosphate + NADP+ <=> 4-Phospho-L-aspartate + NADPH + H+ (R02291, EC 1.2.1.11). Catalysed by aspartate-semialdehyde dehydrogenase: ambt_11965, ambt_05050.
Step 3: L-Aspartate 4-semialdehyde <=> L-Homoserine. L-Homoserine + NAD+ <=> L-Aspartate 4-semialdehyde + NADH + H+ (R01773, EC 1.1.1.3). Catalysed by bifunctional aspartokinase / homoserine dehydrogenase 1: thrA. Alternatively: L-Homoserine + NADP+ <=> L-Aspartate 4-semialdehyde + NADPH + H+ (R01775, EC 1.1.1.3). Catalysed by bifunctional aspartokinase / homoserine dehydrogenase 1: thrA.
Step 4: L-Homoserine => O-Phospho-L-homoserine. ATP + L-Homoserine <=> ADP + O-Phospho-L-homoserine (R01771, EC 2.7.1.39). Catalysed by homoserine kinase: ambt_01955.
Step 5: O-Phospho-L-homoserine => L-Threonine. O-Phospho-L-homoserine + H2O <=> L-Threonine + Orthophosphate (R01466, EC 4.2.3.1). Catalysed by threonine synthase: ambt_01960.

Serine biosynthesis, glycerate-3P => serine (module M00020, complete in this genome):
Step 1: 3-Phospho-D-glycerate <=> 3-Phosphonooxypyruvate. 3-Phospho-D-glycerate + NAD+ <=> 3-Phosphonooxypyruvate + NADH + H+ (R01513, EC 1.1.1.95). Catalysed by D-3-phosphoglycerate dehydrogenase / 2-oxoglutarate reductase: ambt_02385.
Step 2: 3-Phosphonooxypyruvate <=> O-Phospho-L-serine. O-Phospho-L-serine + 2-Oxoglutarate <=> 3-Phosphonooxypyruvate + L-Glutamate (R04173, EC 2.6.1.52). Catalysed by phosphoserine aminotransferase: ambt_08525.
Step 3: O-Phospho-L-serine => L-Serine. O-Phospho-L-serine + H2O <=> L-Serine + Orthophosphate (R00582, EC 3.1.3.3). Catalysed by phosphoserine phosphatase: ambt_04315.

Betaine biosynthesis, choline => betaine (module M00555, complete in this genome):
Step 1: Choline => Betaine aldehyde. Choline + Acceptor <=> Betaine aldehyde + Reduced acceptor (R01025, EC 1.1.99.1). Catalysed by choline dehydrogenase: ambt_06940.
Step 2: Betaine aldehyde => Betaine. Betaine aldehyde + NAD+ + H2O <=> Betaine + NADH + 2 H+ (R02565, EC 1.2.1.8). Catalysed by betaine-aldehyde dehydrogenase: ambt_06935. Alternatively: Betaine aldehyde + NADP+ + H2O <=> Betaine + NADPH + 2 H+ (R02566, EC 1.2.1.8). Catalysed by betaine-aldehyde dehydrogenase: ambt_06935.

Glycine cleavage system (module M00621, complete in this genome):
Step 1: Glycine + Lipoylprotein <=> [Protein]-S8-aminomethyldihydrolipoyllysine + CO2 (R03425, EC 1.4.4.2). Catalysed by glycine cleavage system P protein (glycine dehydrogenase): ambt_02470.
Step 2: [Protein]-S8-aminomethyldihydrolipoyllysine + Tetrahydrofolate <=> Dihydrolipoylprotein + 5,10-Methylenetetrahydrofolate + Ammonia (R04125, EC 2.1.2.10). Catalysed by glycine cleavage system T protein (aminomethyltransferase): gcvT (ambt_02460).
Step 3: Dihydrolipoylprotein => Lipoylprotein. Dihydrolipoylprotein + NAD+ <=> Lipoylprotein + NADH + H+ (R03815, EC 1.8.1.4). Catalysed by dihydrolipoyl dehydrogenase: ambt_02325.
Step 4: From the substrate of step 2: Glycine + Tetrahydrofolate => Ammonia + 5,10-Methylenetetrahydrofolate. Glycine + Tetrahydrofolate + NAD+ <=> 5,10-Methylenetetrahydrofolate + Ammonia + CO2 + NADH + H+ (R01221, EC 1.4.1.27). Catalysed by glycine cleavage system P protein (glycine dehydrogenase): ambt_02470; dihydrolipoyl dehydrogenase: ambt_02325; glycine cleavage system T protein (aminomethyltransferase): gcvT; glycine cleavage system H protein: ambt_02465.

Further reactions:
  Glycine <=> L-Serine. 5,10-Methylenetetrahydrofolate + Glycine + H2O <=> Tetrahydrofolate + L-Serine (R00945, EC 2.1.2.1). Catalysed by glycine hydroxymethyltransferase: glyA (ambt_04345).
  L-Serine => Pyruvate. L-Serine <=> Pyruvate + Ammonia (R00220, EC 4.3.1.17, 4.3.1.19). Catalysed by L-serine dehydratase: ambt_07935; threonine dehydratase: ambt_21770.
  Glycine => Glyoxylate. Glycine + H2O + Oxygen <=> Glyoxylate + Ammonia + Hydrogen peroxide (R00366, EC 1.4.3.3). Catalysed by D-amino-acid oxidase: ambt_05505.
  Glycine <=> L-2-Amino-3-oxobutanoic acid. Acetyl-CoA + Glycine <=> CoA + L-2-Amino-3-oxobutanoic acid (R00371, EC 2.3.1.29). Catalysed by glycine C-acetyltransferase: ambt_18670.
  Glycine <=> Glyoxylate. Glycine + 2-Oxoglutarate <=> Glyoxylate + L-Glutamate (R00372, EC 2.6.1.44). Catalysed by alanine-glyoxylate transaminase / serine-glyoxylate transaminase / serine-pyruvate transaminase: ambt_08000.
  L-Threonine => 2-Oxobutanoate. L-Threonine <=> 2-Oxobutanoate + Ammonia (R00996, EC 4.3.1.19). Catalysed by threonine dehydratase: ambt_21770.
  L-Threonine => L-2-Amino-3-oxobutanoic acid. L-Threonine + NAD+ <=> L-2-Amino-3-oxobutanoic acid + NADH + H+ (R01465, EC 1.1.1.103). Catalysed by threonine 3-dehydrogenase: tdh (ambt_18665).
  L-Serine <=> Hydroxypyruvate. L-Serine + Pyruvate <=> Hydroxypyruvate + L-Alanine (R00585, EC 2.6.1.51). Catalysed by alanine-glyoxylate transaminase / serine-glyoxylate transaminase / serine-pyruvate transaminase: ambt_08000.
  L-Serine <=> Glycine. L-Serine + Glyoxylate <=> Hydroxypyruvate + Glycine (R00588, EC 2.6.1.45). Catalysed by alanine-glyoxylate transaminase / serine-glyoxylate transaminase / serine-pyruvate transaminase: ambt_08000.
  L-Serine <=> D-Serine (R00589, EC 5.1.1.10). Catalysed by amino-acid racemase: ambt_21665.
  L-Serine => Phosphatidylserine. CDP-diacylglycerol + L-Serine <=> CMP + Phosphatidylserine (R01800, EC 2.7.8.8). Catalysed by CDP-diacylglycerol---serine O-phosphatidyltransferase: ambt_04490.
  L-Serine => L-Tryptophan. L-Serine + Indoleglycerol phosphate <=> L-Tryptophan + D-Glyceraldehyde 3-phosphate + H2O (R02722, EC 4.2.1.20). Catalysed by tryptophan synthase alpha chain: ambt_11670; tryptophan synthase beta chain: ambt_11665.
  D-Glycerate <=> Hydroxypyruvate. D-Glycerate + NAD+ <=> Hydroxypyruvate + NADH + H+ (R01388, EC 1.1.1.29). Catalysed by glycerate dehydrogenase: ambt_21845.
  D-Glycerate => 3-Phospho-D-glycerate. ATP + D-Glycerate <=> ADP + 3-Phospho-D-glycerate (R01514, EC 2.7.1.31). Catalysed by D-glycerate 3-kinase: ambt_08950.
  2-Phospho-D-glycerate <=> 3-Phospho-D-glycerate (R01518, EC 5.4.2.11). Catalysed by 2,3-bisphosphoglycerate-dependent phosphoglycerate mutase: ambt_16565.

Modules complete in this genome:
  Serine biosynthesis, glycerate-3P => serine (M00020)
  Threonine biosynthesis, aspartate => homoserine => threonine (M00018)
  Betaine biosynthesis, choline => betaine (M00555)
  Glycine cleavage system (M00621)
